Organism: Arminella tubonensis. Proteins placed by automatic annotation (unreviewed entries).

Sub-pathway: CDP-diacylglycerol from sn-glycerol 3-phosphate
Step 3 of 3: phosphatidate cytidylyltransferase (EC 2.7.7.41). Genes: CPY51_21075 (A0A2W4EI31)
  a 1,2-diacyl-sn-glycero-3-phosphate + CTP + H(+) = a CDP-1,2-diacyl-sn-glycerol + diphosphate [RHEA:16229]

Pathway: CDP-diacylglycerol biosynthesis (phospholipid metabolism) in Arminella tubonensis.
